Organism: Chryseobacterium carnipullorum. Proteins placed by automatic annotation (unreviewed entries).

Sub-pathway: D-glyceraldehyde 3-phosphate and beta-D-fructose 6-phosphate from D-ribose 5-phosphate and D-xylulose 5-phosphate (non-oxidative stage)
Step 2 of 3: transaldolase (EC 2.2.1.2). Genes: fsa (EG346_17725, A0A1M7EQZ2)
  D-sedoheptulose 7-phosphate + D-glyceraldehyde 3-phosphate = D-erythrose 4-phosphate + beta-D-fructose 6-phosphate [RHEA:17053]

Sub-pathway: D-ribulose 5-phosphate from D-glucose 6-phosphate (oxidative stage)
Step 1 of 3: glucose-6-phosphate dehydrogenase (NADP(+)) (EC 1.1.1.49); glucose-6-phosphate dehydrogenase [NAD(P)(+)] (EC 1.1.1.363). Genes: zwf (EG346_17175, A0A1M7EZN6), zwf (EG346_19850, A0A376E060)
  D-glucose 6-phosphate + NADP(+) = 6-phospho-D-glucono-1,5-lactone + NADPH + H(+) [RHEA:15841]
Step 2 of 3: 6-phosphogluconolactonase (EC 3.1.1.31). Genes: pgl (EG346_17180, A0A3G6M8G0)
  6-phospho-D-glucono-1,5-lactone + H2O = 6-phospho-D-gluconate + H(+) [RHEA:12556]
Step 3 of 3: phosphogluconate dehydrogenase (NADP(+)-dependent, decarboxylating) (EC 1.1.1.44). Genes: gndA (EG346_17170, A0A376DVR0), gndA (EG346_19855, A0A3G6NI45)
  6-phospho-D-gluconate + NADP(+) = D-ribulose 5-phosphate + CO2 + NADPH [RHEA:10116]

Pathway: pentose phosphate pathway (carbohydrate degradation) in Chryseobacterium carnipullorum.
